# Ascorbate and aldarate metabolism - Candidatus Sodalis pierantonii
KEGG pathway pes00053
Organism: Candidatus Sodalis pierantonii (Prokaryotes > Bacteria > Enterobacteria > Sodalis)
Projected from a reference pathway through KEGG orthologs, so not all of it need apply to this organism.
Class: Metabolism > Carbohydrate metabolism

UDP-GlcA/GalA biosynthesis, UDP-Glc => UDP-GlcA => UDP-GalA (module M00999, complete in this genome):
(1) UDP-glucose => UDP-glucuronate. UDP-glucose + H2O + 2 NAD+ <=> UDP-glucuronate + 2 NADH + 2 H+ (R00286, EC 1.1.1.22). Catalysed by UDPglucose 6-dehydrogenase: udg (SOPEG_1450).
(2) UDP-glucuronate <=> UDP-D-galacturonate (R01385, EC 5.1.3.6). Catalysed by UDP-glucuronate 4-epimerase: uge (SOPEG_1449).

Further reactions:
* L-Ribulose 5-phosphate <=> D-Xylulose 5-phosphate (R05850, EC 5.1.3.4). Catalysed by L-ribulose-5-phosphate 4-epimerase: araD (SOPEG_2545).
* 2,5-Dioxopentanoate <=> 2-Oxoglutarate. 2,5-Dioxopentanoate + NADP+ + H2O <=> 2-Oxoglutarate + NADPH + H+ (R00264, EC 1.2.1.26). Catalysed by 2,5-dioxopentanoate dehydrogenase: aldH (SOPEG_1553).
* D-Galactarate <=> 5-Dehydro-4-deoxy-D-glucarate. D-Galactarate <=> 5-Dehydro-4-deoxy-D-glucarate + H2O (R05608, EC 4.2.1.42). Catalysed by galactarate dehydratase: garD (SOPEG_1002).

Modules complete in this genome:
* UDP-GlcA/GalA biosynthesis, UDP-Glc => UDP-GlcA => UDP-GalA (M00999)
